Acetyl-CoA biosynthesis in Seonamhaeicola sediminis

Class: Metabolic intermediate biosynthesis. Proteins placed by automatic annotation (unreviewed entries).

Sub-pathway: acetyl-CoA from acetate
Step 1 of 2: acetate kinase (EC 2.7.2.1). Genes: ackA (E1J38_005720, A0A562YGA3)
  acetate + ATP = acetyl phosphate + ADP [RHEA:11352]
Step 2 of 2: phosphate acetyltransferase (EC 2.3.1.8). Genes: E1J38_005715 (A0A562YF92)
  acetyl-CoA + phosphate = acetyl phosphate + CoA [RHEA:19521]
